Serine biosynthesis in Geotalea uraniireducens Rf4

Genome GCF_000016745.1 (Thermodesulfobacteriota); 2 of 4 orthologous groups present.

- SerA, Phosphoglycerate dehydrogenase (COG0111; EC 1.1.1.95): GURA_RS08815 (WP_011938637.1, 541 aa), GURA_RS19650 (WP_011940656.1, 539 aa)
- GlyA, Glycine/serine hydroxymethyltransferase (COG0112; EC 2.1.2.1): GURA_RS09525 (WP_011938774.1, 415 aa)
Not found in this genome: SerC (COG1932), SerB (COG0560)
